Phenylalanine metabolism - Variibacter gotjawalensis
KEGG pathway vgo00360
Organism: Variibacter gotjawalensis (Prokaryotes > Bacteria > Alphaproteobacteria > Variibacter)
Derived from the reference map by orthology, which does not show that the pathway is active here.
Class: Metabolism > Amino acid metabolism

Phenylacetate degradation, phenylaxetate => acetyl-CoA/succinyl-CoA (module M00878, partly present)
(1) Phenylacetic acid => Phenylacetyl-CoA. ATP + Phenylacetic acid + CoA <=> AMP + Diphosphate + Phenylacetyl-CoA (R02539, EC 6.2.1.30). Catalysed by phenylacetate-CoA ligase: paaK_1 (GJW-30_1_00003).
(2) Phenylacetyl-CoA => 2-(1,2-Epoxy-1,2-dihydrophenyl)acetyl-CoA. Phenylacetyl-CoA + Oxygen + NADPH + H+ <=> 2-(1,2-Epoxy-1,2-dihydrophenyl)acetyl-CoA + H2O + NADP+ (R09838, EC 1.14.13.149). Catalysed by ring-1,2-phenylacetyl-CoA epoxidase subunit PaaA: paaA (GJW-30_1_00008); ring-1,2-phenylacetyl-CoA epoxidase subunit PaaB: paaB (GJW-30_1_00007); ring-1,2-phenylacetyl-CoA epoxidase subunit PaaC: paaC (GJW-30_1_00006); ring-1,2-phenylacetyl-CoA epoxidase subunit PaaD: paaD (GJW-30_1_00005); ring-1,2-phenylacetyl-CoA epoxidase subunit PaaE: paaE (GJW-30_1_00004).
(3) 2-(1,2-Epoxy-1,2-dihydrophenyl)acetyl-CoA <=> 2-Oxepin-2(3H)-ylideneacetyl-CoA (R09837, EC 5.3.3.18). Catalysed by 2-(1,2-epoxy-1,2-dihydrophenyl)acetyl-CoA isomerase: paaG_2 (GJW-30_1_01072), paaG_3 (GJW-30_1_02548), paaG_4 (GJW-30_1_03732).
(4) 2-Oxepin-2(3H)-ylideneacetyl-CoA => 3-Oxo-5,6-dehydrosuberyl-CoA semialdehyde. Reaction R09836. No gene is listed for this step.
(5) 3-Oxo-5,6-dehydrosuberyl-CoA semialdehyde => 3-Oxo-5,6-dehydrosuberyl-CoA. Reaction R09820. No gene is listed for this step.
(6) 3-Oxo-5,6-dehydrosuberyl-CoA => 5-Carboxy-2-pentenoyl-CoA. 3-Oxo-5,6-dehydrosuberyl-CoA + CoA <=> 5-Carboxy-2-pentenoyl-CoA + Acetyl-CoA (R09839, EC 2.3.1.223). Catalysed by 2-(1,2-epoxy-1,2-dihydrophenyl)acetyl-CoA isomerase: paaG_2, paaG_3, paaG_4.
(7) 5-Carboxy-2-pentenoyl-CoA => (3S)-3-Hydroxyadipyl-CoA. 5-Carboxy-2-pentenoyl-CoA + H2O <=> (3S)-3-Hydroxyadipyl-CoA (R06942, EC 4.2.1.17). Catalysed by enoyl-CoA hydratase: echA8_10 (GJW-30_1_04354).
(8) (3S)-3-Hydroxyadipyl-CoA => 3-Oxoadipyl-CoA. (3S)-3-Hydroxyadipyl-CoA + NAD+ <=> 3-Oxoadipyl-CoA + NADH + H+ (R06941, EC 1.1.1.157). Catalysed by 3-hydroxybutyryl-CoA dehydrogenase: mmgB (GJW-30_1_00509).
(9) 3-Oxoadipyl-CoA => Succinyl-CoA. Reaction R00829. No gene is listed for this step.

Further reactions
  trans-Cinnamate => cis-3-(3-Carboxyethenyl)-3,5-cyclohexadiene-1,2-diol. trans-Cinnamate + Oxygen + NADH + H+ <=> cis-3-(3-Carboxyethenyl)-3,5-cyclohexadiene-1,2-diol + NAD+ (R06783, EC 1.14.12.19). Catalysed by 3-phenylpropionate/trans-cinnamate dioxygenase ferredoxin reductase component: thcD (GJW-30_1_00441); 3-phenylpropionate/trans-cinnamate dioxygenase ferredoxin component: andAb (GJW-30_1_04001).
  trans-3-Hydroxycinnamate => trans-2,3-Dihydroxycinnamate. trans-3-Hydroxycinnamate + Oxygen + NADH + H+ <=> trans-2,3-Dihydroxycinnamate + H2O + NAD+ (R06787, EC 1.14.13.127). Catalysed by 3-(3-hydroxy-phenyl)propionate hydroxylase: mhpA (GJW-30_1_03692).
  3-(3-Hydroxyphenyl)propanoic acid => 3-(2,3-Dihydroxyphenyl)propanoate. 3-(3-Hydroxyphenyl)propanoic acid + Oxygen + NADH + H+ <=> 3-(2,3-Dihydroxyphenyl)propanoate + H2O + NAD+ (R06786, EC 1.14.13.127). Catalysed by 3-(3-hydroxy-phenyl)propionate hydroxylase: mhpA.
  Phenylpropanoate => cis-3-(Carboxy-ethyl)-3,5-cyclo-hexadiene-1,2-diol. Phenylpropanoate + Oxygen + NADH + H+ <=> cis-3-(Carboxy-ethyl)-3,5-cyclo-hexadiene-1,2-diol + NAD+ (R06782, EC 1.14.12.19). Catalysed by 3-phenylpropionate/trans-cinnamate dioxygenase ferredoxin reductase component: thcD; 3-phenylpropionate/trans-cinnamate dioxygenase ferredoxin component: andAb.
  Phenylacetyl-CoA => Phenylacetic acid. Phenylacetyl-CoA + H2O <=> Phenylacetic acid + CoA (R09840, EC 3.1.2.-). Catalysed by acyl-CoA thioesterase: paaI (GJW-30_1_00002).
  Phenyllactate <=> Phenylpyruvate. Phenyllactate + NAD+ <=> Phenylpyruvate + NADH + H+ (R01370, EC 1.1.1.237). Catalysed by hydroxycarboxylate dehydrogenase B: ybiC (GJW-30_1_02181).
  Phenylpyruvate <=> L-Phenylalanine. L-Phenylalanine + 2-Oxoglutarate <=> Phenylpyruvate + L-Glutamate (R00694, EC 2.6.1.1, 2.6.1.9). Catalysed by aspartate aminotransferase: GJW-30_1_00862; histidinol-phosphate aminotransferase: hisC2 (GJW-30_1_00716).
  D-Phenylalanine => Phenylpyruvate. D-Phenylalanine + H2O + Quinone <=> Phenylpyruvate + Ammonia + Hydroquinone (R01374, EC 1.4.5.1). Catalysed by D-amino-acid dehydrogenase: dadA_1 (GJW-30_1_01436).
  Phenylpyruvate => 2-Hydroxyphenylacetate. Phenylpyruvate + Oxygen <=> 2-Hydroxyphenylacetate + CO2 (R01372, EC 1.13.11.27). Catalysed by 4-hydroxyphenylpyruvate dioxygenase: hpd (GJW-30_1_00406).
  D-Phenylalanine <=> Phenylpyruvate. D-Phenylalanine + 2-Oxoglutarate <=> Phenylpyruvate + D-Glutamate (R01582, EC 2.6.1.21). Catalysed by D-alanine transaminase: dat (GJW-30_1_02998).
  2-Phenylacetamide => Phenylacetic acid. 2-Phenylacetamide + H2O <=> Phenylacetic acid + Ammonia (R02540, EC 3.5.1.4). Catalysed by amidase: gatA_1 (GJW-30_1_00133), aam_1 (GJW-30_1_00153), aam_3 (GJW-30_1_04120).
  L-Phenylalanine => 2-Phenylacetamide. L-Phenylalanine + Oxygen <=> 2-Phenylacetamide + CO2 (R00698, EC 1.11.1.21). Catalysed by catalase-peroxidase: katG (GJW-30_1_02389).
  Phenethylamine <=> Phenylacetaldehyde. Phenethylamine + Oxygen + H2O <=> Phenylacetaldehyde + Ammonia + Hydrogen peroxide (R02613, EC 1.4.3.4). Catalysed by monoamine oxidase: rebO_1 (GJW-30_1_00702), puo (GJW-30_1_02554).
  Phenyllactate <=> Phenylpyruvate. Phenyllactate + NADP+ <=> Phenylpyruvate + NADPH + H+ (R01371, EC 1.1.1.237). Catalysed by hydroxycarboxylate dehydrogenase B: ybiC.
